GlycosylTransferase family GT61

CAZy family.
Known Activities: β-1,2-xylosyltransferase (EC 2.4.2.38) ; protein O-β-N-acetylglucosaminyltransferase (EC 2.4.1.94)
Mechanism: Inverting

Characterized enzymes:
core β-1,2-xylosyltransferase (XylT;AtXYLT;At5g55500), EC 2.4.2.38 - Arabidopsis thaliana; GenBank CAB90610.1; UniProt Q9LDH0, W8PUA9
protein O-mannose β-1,4-N-acetylglucosaminyltransferase (POMGNT2;Ago61), EC 2.4.1.312 - Bos taurus; GenBank CAI30866.1; UniProt A1L556, A1L587, Q5NDF2; PDB 7E9J
xylan arabinosyl 2-O-xylosyltransferase 1 (Xaxt1; BdXAXT1; Bradi3g09797), EC 2.4.1.- - Brachypodium distachyon; GenBank UVC67028.1; UniProt A0A0Q3F407
[protein] EGF20 O-β-N-acetylglucosaminyltransferase (Eogt;EOGT;CG9867), EC 2.4.1.255 - Drosophila melanogaster; GenBank AAF51259.1; UniProt M9PBV8, Q9VQB7
protein O-mannose β-1,4-N-acetylglucosaminyltransferase (FLJ14566;AGO61;DUF563), EC 2.4.1.312 - Homo sapiens; GenBank AAH60861.1; UniProt A0A024R2P4, B3KWC3, Q8NAT1, Q96SY3; PDB 6XFI, 6XI2, 8KB7
β-1,2-xylosyltransferase, EC 2.4.2.38 - Medicago sativa; GenBank AAQ73546.1; UniProt Q4VWQ6
xylan α-1,3-L-arabinofuranosyltransferase (OsXAT3; Os03g0567600 or Os03g37010), EC 2.4.2.- - Oryza sativa Japonica Group; GenBank AAK50581.1; UniProt A0A0P0VZE2, Q10I20
bifunctional UDP-Xyl: xylan 2-O-xylosyltransferase 1 / UDP-LAraf: xylan 2-O-arabinosyltransferase 1 (OsXXAT1; LOC_Os01g31370; Os01g0498300), EC 2.4.2.-, 2.4.2.- - Oryza sativa Japonica Group; GenBank BAF05039.1
[N-glycan] β-1,2-xylosyltransferase (RCN11;Xt;Os08g0503800), EC 2.4.2.38 - Oryza sativa Japonica Group; GenBank BAD09279.1; UniProt Q6ZFH6
xylan β-1,4-xylosyltransferase (XAX1; OsGT61-1; LOC_Os02g22380; Os02g0329800), EC 2.4.2.- - Oryza sativa Japonica Group; GenBank BAD15800.1; UniProt Q6Z7I3
UDP-LAraf: xylan α-1,3-L-arabinofuranosyltransferase (Xat2; OsXAT2; Os02g22480 or Os02g0330200), EC 2.4.2.- - Oryza sativa Japonica Group; GenBank BAD15592.1; UniProt Q6ZFR0
UDP-Xyl: xylan arabinosyl 2-O-xylosyltransferase 1 (Xaxt1; OsXAXT1; Os06g0475400), EC 2.4.1.- - Oryza sativa Japonica Group; GenBank BAD35293.1; UniProt A0A0P0WWL5, A0A976SMA0, Q69Y34
UDP-Xyl: xylan β-1,2-O-xylosyltransferase 1 (OsXYXT1; Os06g0707000), EC 2.4.1.- - Oryza sativa Japonica Group; GenBank BAD53816.1; UniProt Q5Z8T8
UDP-Xyl: xylan 2-O-xylosyltransferase 2 (OsXYXT2; LOC_Os05g32544; Os05g0391600, EC 2.4.2.- - Oryza sativa Japonica Group; GenBank AAV31256.1
xylan arabinosyl 2-O-xylosyltransferase 1 (PvXAXT1; Pavir.4KG221000), EC 2.4.1.- - Panicum virgatum; GenBank UVC67030.1; UniProt A0A976SM97
xylan arabinosyl 2-O-xylosyltransferase 2 (PvXAXT2; Pavir.4NG080700), EC 2.4.1.- - Panicum virgatum; GenBank UVC67031.1; UniProt A0A8T0T1E9
UDP-LAraf: xylan 2-O-α-L-arabinosyltransferase 1 (X2at1; PtX2AT1; PITA_000029315), EC 2.4.2.- - Pinus taeda; GenBank UXL82352.1
UDP-Xyl: xylan 2-O-β-xylosyltransferase 1 (Xyxt1; PtXYXT1; PITA_000083263), EC 2.4.2.- - Pinus taeda; GenBank UXL82354.1
UDP-LAraf: xylan 3-O-α-L-arabinosyltransferase 1 (X3at1; PtX3AT1; PITA_000004976), EC 2.4.2.- - Pinus taeda; GenBank UXL82353.1
UDP-Xyl: xylan 2-O-β-xylosyltransferase 2 (Xyxt2; PtXYXT2; PITA_000035507), EC 2.4.2.- - Pinus taeda; GenBank UXL82355.1
β-1,2-xylosyltransferase (PoXYL1), EC 2.4.2.38 - Populus tremula x Populus alba; GenBank CAI70375.1; UniProt Q599J2
β-1,2-xylosyltransferase (Xt1), EC 2.4.2.38 - Saccharum officinarum; GenBank CAI11448.1; UniProt Q5TIN6
xylan α-1,3-L-arabinofuranosyltransferase (TaGT61_1), EC 2.4.2.- - Triticum aestivum; GenBank CCA61105.1; UniProt F6IB53, Q5QPY3
xylan α-1,3-L-arabinofuranosyltransferase (TaGT61_2), EC 2.4.2.- - Triticum aestivum; GenBank CCC14964.1; UniProt A0A9R1DGA3, G0LY29
β-1,2-xylosyltransferase (Xt1;XylT), EC 2.4.2.38 - Zea mays; GenBank CAJ47425.1; UniProt B6SY65, B7ZYH2, Q0HA27, Q0VH30, Q2UVB3
xylan arabinosyl 2-O-xylosyltransferase 1 (ZmXAXT1; Zm00001d045972), EC 2.4.1.- - Zea mays; GenBank UVC67029.1; UniProt B4FSJ8